Pathway: Fatty acid biosynthesis - Photobacterium atrarenae
KEGG pathway pate00061
Organism: Photobacterium atrarenae (Prokaryotes > Bacteria > other Gammaproteobacteria > Photobacterium)
The steps and any description are KEGG's general ones. This genome's genes are matched to them by orthology.
Only part of this genome's gene assignments is listed here.
Class: Metabolism > Lipid metabolism

Fatty acid biosynthesis, elongation (module M00083, complete in this genome):
Step 1: Acetyl-[acyl-carrier protein] + Malonyl-[acyl-carrier protein] => Acetoacetyl-[acp]. Acetyl-[acyl-carrier protein] + Malonyl-[acyl-carrier protein] <=> Acetoacetyl-[acp] + CO2 + Acyl-carrier protein (R04355, EC 2.3.1.179, 2.3.1.41). Catalysed by 3-oxoacyl-[acyl-carrier-protein] synthase I: fabB (NNL38_11440), NNL38_17675; 3-oxoacyl-[acyl-carrier-protein] synthase II: fabF (NNL38_10515), fabF (NNL38_18380).
Step 2: Acetoacetyl-[acp] <=> (3R)-3-Hydroxybutanoyl-[acyl-carrier protein]. (3R)-3-Hydroxybutanoyl-[acyl-carrier protein] + NADP+ <=> Acetoacetyl-[acp] + NADPH + H+ (R04533, EC 1.1.1.100). Catalysed by 3-oxoacyl-[acyl-carrier protein] reductase: fabG (NNL38_10525), NNL38_16100, NNL38_17665, fabG (NNL38_23025).
Step 3: (3R)-3-Hydroxybutanoyl-[acyl-carrier protein] <=> But-2-enoyl-[acyl-carrier protein]. (3R)-3-Hydroxybutanoyl-[acyl-carrier protein] <=> But-2-enoyl-[acyl-carrier protein] + H2O (R04428, EC 4.2.1.59). Catalysed by 3-hydroxyacyl-[acyl-carrier protein] dehydratase / trans-2-decenoyl-[acyl-carrier protein] isomerase: fabA (NNL38_07940); 3-hydroxyacyl-[acyl-carrier-protein] dehydratase: fabZ (NNL38_03055).
Step 4: But-2-enoyl-[acyl-carrier protein] <=> Butyryl-[acp]. Butyryl-[acp] + NAD+ <=> But-2-enoyl-[acyl-carrier protein] + NADH + H+ (R04429, EC 1.3.1.9). Catalysed by enoyl-[acyl-carrier protein] reductase / trans-2-enoyl-CoA reductase (NAD+): NNL38_05460, NNL38_19710.
Step 5: Butyryl-[acp] + Malonyl-[acyl-carrier protein] => 3-Oxohexanoyl-[acp]. Butyryl-[acp] + Malonyl-[acyl-carrier protein] <=> 3-Oxohexanoyl-[acp] + CO2 + Acyl-carrier protein (R04952, EC 2.3.1.179, 2.3.1.41). Catalysed by 3-oxoacyl-[acyl-carrier-protein] synthase I: fabB, NNL38_17675; 3-oxoacyl-[acyl-carrier-protein] synthase II: fabF.
Step 6: 3-Oxohexanoyl-[acp] <=> (3R)-3-Hydroxyhexanoyl-[acyl-carrier protein]. (3R)-3-Hydroxyhexanoyl-[acyl-carrier protein] + NADP+ <=> 3-Oxohexanoyl-[acp] + NADPH + H+ (R04953, EC 1.1.1.100). Catalysed by 3-oxoacyl-[acyl-carrier protein] reductase: fabG, NNL38_16100, NNL38_17665.
Step 7: (3R)-3-Hydroxyhexanoyl-[acyl-carrier protein] <=> trans-Hex-2-enoyl-[acp]. (3R)-3-Hydroxyhexanoyl-[acyl-carrier protein] <=> trans-Hex-2-enoyl-[acp] + H2O (R04954, EC 4.2.1.59). Catalysed by 3-hydroxyacyl-[acyl-carrier protein] dehydratase / trans-2-decenoyl-[acyl-carrier protein] isomerase: fabA; 3-hydroxyacyl-[acyl-carrier-protein] dehydratase: fabZ.
Step 8: trans-Hex-2-enoyl-[acp] <=> Hexanoyl-[acp]. Hexanoyl-[acp] + NAD+ <=> trans-Hex-2-enoyl-[acp] + NADH + H+ (R04955, EC 1.3.1.9). Catalysed by enoyl-[acyl-carrier protein] reductase / trans-2-enoyl-CoA reductase (NAD+): NNL38_05460, NNL38_19710.
Step 9: Hexanoyl-[acp] + Malonyl-[acyl-carrier protein] => 3-Oxooctanoyl-[acp]. Hexanoyl-[acp] + Malonyl-[acyl-carrier protein] <=> 3-Oxooctanoyl-[acp] + CO2 + Acyl-carrier protein (R04957, EC 2.3.1.179, 2.3.1.41). Catalysed by 3-oxoacyl-[acyl-carrier-protein] synthase I: fabB, NNL38_17675; 3-oxoacyl-[acyl-carrier-protein] synthase II: fabF.
Step 10: 3-Oxooctanoyl-[acp] <=> (3R)-3-Hydroxyoctanoyl-[acyl-carrier protein]. (3R)-3-Hydroxyoctanoyl-[acyl-carrier protein] + NADP+ <=> 3-Oxooctanoyl-[acp] + NADPH + H+ (R04536, EC 1.1.1.100). Catalysed by 3-oxoacyl-[acyl-carrier protein] reductase: fabG, NNL38_16100, NNL38_17665.
Step 11: (3R)-3-Hydroxyoctanoyl-[acyl-carrier protein] <=> trans-Oct-2-enoyl-[acp]. (3R)-3-Hydroxyoctanoyl-[acyl-carrier protein] <=> trans-Oct-2-enoyl-[acp] + H2O (R04537, EC 4.2.1.59). Catalysed by 3-hydroxyacyl-[acyl-carrier protein] dehydratase / trans-2-decenoyl-[acyl-carrier protein] isomerase: fabA; 3-hydroxyacyl-[acyl-carrier-protein] dehydratase: fabZ.
Step 12: trans-Oct-2-enoyl-[acp] <=> Octanoyl-[acp]. Octanoyl-[acp] + NAD+ <=> trans-Oct-2-enoyl-[acp] + NADH + H+ (R04958, EC 1.3.1.9). Catalysed by enoyl-[acyl-carrier protein] reductase / trans-2-enoyl-CoA reductase (NAD+): NNL38_05460, NNL38_19710.
Step 13: Octanoyl-[acp] + Malonyl-[acyl-carrier protein] => 3-Oxodecanoyl-[acp]. Octanoyl-[acp] + Malonyl-[acyl-carrier protein] <=> 3-Oxodecanoyl-[acp] + CO2 + Acyl-carrier protein (R04960, EC 2.3.1.179, 2.3.1.41). Catalysed by 3-oxoacyl-[acyl-carrier-protein] synthase I: fabB, NNL38_17675; 3-oxoacyl-[acyl-carrier-protein] synthase II: fabF.
Step 14: 3-Oxodecanoyl-[acp] <=> (3R)-3-Hydroxydecanoyl-[acyl-carrier protein]. (3R)-3-Hydroxydecanoyl-[acyl-carrier protein] + NADP+ <=> 3-Oxodecanoyl-[acp] + NADPH (R04534, EC 1.1.1.100). Catalysed by 3-oxoacyl-[acyl-carrier protein] reductase: fabG, NNL38_16100, NNL38_17665.
Step 15: (3R)-3-Hydroxydecanoyl-[acyl-carrier protein] <=> trans-Dec-2-enoyl-[acp]. (3R)-3-Hydroxydecanoyl-[acyl-carrier protein] <=> trans-Dec-2-enoyl-[acp] + H2O (R04535, EC 4.2.1.59). Catalysed by 3-hydroxyacyl-[acyl-carrier protein] dehydratase / trans-2-decenoyl-[acyl-carrier protein] isomerase: fabA; 3-hydroxyacyl-[acyl-carrier-protein] dehydratase: fabZ.
Step 16: trans-Dec-2-enoyl-[acp] <=> Decanoyl-[acp]. Decanoyl-[acp] + NAD+ <=> trans-Dec-2-enoyl-[acp] + NADH + H+ (R04961, EC 1.3.1.9). Catalysed by enoyl-[acyl-carrier protein] reductase / trans-2-enoyl-CoA reductase (NAD+): NNL38_05460, NNL38_19710.
Step 17: Decanoyl-[acp] + Malonyl-[acyl-carrier protein] => 3-Oxododecanoyl-[acp]. Decanoyl-[acp] + Malonyl-[acyl-carrier protein] <=> 3-Oxododecanoyl-[acp] + CO2 + Acyl-carrier protein (R04963, EC 2.3.1.179, 2.3.1.41). Catalysed by 3-oxoacyl-[acyl-carrier-protein] synthase I: fabB, NNL38_17675; 3-oxoacyl-[acyl-carrier-protein] synthase II: fabF.
Step 18: 3-Oxododecanoyl-[acp] <=> (3R)-3-Hydroxydodecanoyl-[acyl-carrier protein]. (3R)-3-Hydroxydodecanoyl-[acyl-carrier protein] + NADP+ <=> 3-Oxododecanoyl-[acp] + NADPH + H+ (R04964, EC 1.1.1.100). Catalysed by 3-oxoacyl-[acyl-carrier protein] reductase: fabG, NNL38_16100, NNL38_17665.
Step 19: (3R)-3-Hydroxydodecanoyl-[acyl-carrier protein] <=> trans-Dodec-2-enoyl-[acp]. (3R)-3-Hydroxydodecanoyl-[acyl-carrier protein] <=> trans-Dodec-2-enoyl-[acp] + H2O (R04965, EC 4.2.1.59). Catalysed by 3-hydroxyacyl-[acyl-carrier protein] dehydratase / trans-2-decenoyl-[acyl-carrier protein] isomerase: fabA; 3-hydroxyacyl-[acyl-carrier-protein] dehydratase: fabZ.
Step 20: trans-Dodec-2-enoyl-[acp] <=> Dodecanoyl-[acyl-carrier protein]. Dodecanoyl-[acyl-carrier protein] + NAD+ <=> trans-Dodec-2-enoyl-[acp] + NADH + H+ (R04724, EC 1.3.1.9). Catalysed by enoyl-[acyl-carrier protein] reductase / trans-2-enoyl-CoA reductase (NAD+): NNL38_05460, NNL38_19710.
Step 21: Dodecanoyl-[acyl-carrier protein] + Malonyl-[acyl-carrier protein] => 3-Oxotetradecanoyl-[acp]. Dodecanoyl-[acyl-carrier protein] + Malonyl-[acyl-carrier protein] <=> 3-Oxotetradecanoyl-[acp] + CO2 + Acyl-carrier protein (R04726, EC 2.3.1.179, 2.3.1.41). Catalysed by 3-oxoacyl-[acyl-carrier-protein] synthase I: fabB, NNL38_17675; 3-oxoacyl-[acyl-carrier-protein] synthase II: fabF.
Step 22: 3-Oxotetradecanoyl-[acp] <=> (3R)-3-Hydroxytetradecanoyl-[acyl-carrier protein]. (3R)-3-Hydroxytetradecanoyl-[acyl-carrier protein] + NADP+ <=> 3-Oxotetradecanoyl-[acp] + NADPH + H+ (R04566, EC 1.1.1.100). Catalysed by 3-oxoacyl-[acyl-carrier protein] reductase: fabG, NNL38_16100, NNL38_17665.
Step 23: (3R)-3-Hydroxytetradecanoyl-[acyl-carrier protein] <=> trans-Tetradec-2-enoyl-[acp]. (3R)-3-Hydroxytetradecanoyl-[acyl-carrier protein] <=> trans-Tetradec-2-enoyl-[acp] + H2O (R04568, EC 4.2.1.59). Catalysed by 3-hydroxyacyl-[acyl-carrier protein] dehydratase / trans-2-decenoyl-[acyl-carrier protein] isomerase: fabA; 3-hydroxyacyl-[acyl-carrier-protein] dehydratase: fabZ.
Step 24: trans-Tetradec-2-enoyl-[acp] <=> Tetradecanoyl-[acp]. Tetradecanoyl-[acp] + NAD+ <=> trans-Tetradec-2-enoyl-[acp] + NADH + H+ (R04966, EC 1.3.1.9). Catalysed by enoyl-[acyl-carrier protein] reductase / trans-2-enoyl-CoA reductase (NAD+): NNL38_05460, NNL38_19710.
Step 25: Tetradecanoyl-[acp] + Malonyl-[acyl-carrier protein] => 3-Oxohexadecanoyl-[acp]. Tetradecanoyl-[acp] + Malonyl-[acyl-carrier protein] <=> 3-Oxohexadecanoyl-[acp] + CO2 + Acyl-carrier protein (R04968, EC 2.3.1.179, 2.3.1.41). Catalysed by 3-oxoacyl-[acyl-carrier-protein] synthase I: fabB, NNL38_17675; 3-oxoacyl-[acyl-carrier-protein] synthase II: fabF.
Step 26: 3-Oxohexadecanoyl-[acp] <=> (3R)-3-Hydroxypalmitoyl-[acyl-carrier protein]. (3R)-3-Hydroxypalmitoyl-[acyl-carrier protein] + NADP+ <=> 3-Oxohexadecanoyl-[acp] + NADPH + H+ (R04543, EC 1.1.1.100). Catalysed by 3-oxoacyl-[acyl-carrier protein] reductase: fabG, NNL38_16100, NNL38_17665.
Step 27: (3R)-3-Hydroxypalmitoyl-[acyl-carrier protein] <=> trans-Hexadec-2-enoyl-[acp]. (3R)-3-Hydroxypalmitoyl-[acyl-carrier protein] <=> trans-Hexadec-2-enoyl-[acp] + H2O (R04544, EC 4.2.1.59). Catalysed by 3-hydroxyacyl-[acyl-carrier protein] dehydratase / trans-2-decenoyl-[acyl-carrier protein] isomerase: fabA; 3-hydroxyacyl-[acyl-carrier-protein] dehydratase: fabZ.
Step 28: trans-Hexadec-2-enoyl-[acp] <=> Hexadecanoyl-[acp]. Hexadecanoyl-[acp] + NAD+ <=> trans-Hexadec-2-enoyl-[acp] + NADH + H+ (R04969, EC 1.3.1.9). Catalysed by enoyl-[acyl-carrier protein] reductase / trans-2-enoyl-CoA reductase (NAD+): NNL38_05460, NNL38_19710.

Fatty acid biosynthesis, initiation (module M00082, complete in this genome):
Step 1: Acetyl-CoA <=> Malonyl-CoA. ATP + Acetyl-CoA + HCO3- <=> ADP + Orthophosphate + Malonyl-CoA (R00742, EC 6.4.1.2). Catalysed by acetyl-CoA carboxylase, biotin carboxylase subunit: accC (NNL38_14970); acetyl-CoA carboxylase carboxyl transferase subunit alpha: accA (NNL38_03080); acetyl-CoA carboxylase carboxyl transferase subunit beta: accD (NNL38_11410); acetyl-CoA carboxylase biotin carboxyl carrier protein: accB (NNL38_14965).
Step 2: Malonyl-CoA => Malonyl-[acyl-carrier protein]. Malonyl-CoA + Acyl-carrier protein <=> CoA + Malonyl-[acyl-carrier protein] (R01626, EC 2.3.1.39). Catalysed by [acyl-carrier-protein] S-malonyltransferase: fabD (NNL38_10530).
Step 3: From the substrate of step 1: Acetyl-CoA => Acetyl-[acyl-carrier protein]. Reaction R01624.
Step 4: Acetyl-[acyl-carrier protein] + Malonyl-[acyl-carrier protein] => Acetoacetyl-[acp]. Reaction R04355 (fabB, NNL38_17675, fabF), as in step 1 of module M00083.
* Alternative to steps 3-4: Acetyl-CoA + Malonyl-[acyl-carrier protein] => Acetoacetyl-[acp]. Acetyl-CoA + Malonyl-[acyl-carrier protein] <=> Acetoacetyl-[acp] + CoA + CO2 (R10707, EC 2.3.1.180). Catalysed by 3-oxoacyl-[acyl-carrier-protein] synthase III: NNL38_07465, NNL38_10535; acetoacetyl-[acyl-carrier protein] synthase: NNL38_23405.

Further reactions:
* Hexadecanoic acid => Palmitoyl-CoA. ATP + Hexadecanoic acid + CoA <=> AMP + Palmitoyl-CoA + Diphosphate (R01280, EC 6.2.1.3). Catalysed by long-chain-fatty-acid---CoA ligase: fadD (NNL38_04610), NNL38_14040, NNL38_17420, NNL38_18925.
* Acyl-[acyl-carrier protein] + Malonyl-[acyl-carrier protein] => 3-Oxoacyl-[acyl-carrier protein]. Acyl-[acyl-carrier protein] + Malonyl-[acyl-carrier protein] <=> 3-Oxoacyl-[acyl-carrier protein] + CO2 + Acyl-carrier protein (R02768, EC 2.3.1.179, 2.3.1.41). Catalysed by 3-oxoacyl-[acyl-carrier-protein] synthase I: fabB, NNL38_17675; 3-oxoacyl-[acyl-carrier-protein] synthase II: fabF.
* 3-Oxoacyl-[acyl-carrier protein] <=> (3R)-3-Hydroxyacyl-[acyl-carrier protein]. (3R)-3-Hydroxyacyl-[acyl-carrier protein] + NADP+ <=> 3-Oxoacyl-[acyl-carrier protein] + NADPH + H+ (R02767, EC 1.1.1.100). Catalysed by 3-oxoacyl-[acyl-carrier protein] reductase: fabG, NNL38_16100, NNL38_17665.
* (3R)-3-Hydroxyacyl-[acyl-carrier protein] <=> trans-2,3-Dehydroacyl-[acyl-carrier protein]. (3R)-3-Hydroxyacyl-[acyl-carrier protein] <=> trans-2,3-Dehydroacyl-[acyl-carrier protein] + H2O (R10208, EC 4.2.1.59). Catalysed by 3-hydroxyacyl-[acyl-carrier protein] dehydratase / trans-2-decenoyl-[acyl-carrier protein] isomerase: fabA; 3-hydroxyacyl-[acyl-carrier-protein] dehydratase: fabZ.
* trans-2,3-Dehydroacyl-[acyl-carrier protein] <=> Acyl-[acyl-carrier protein]. Acyl-[acyl-carrier protein] + NAD+ <=> trans-2,3-Dehydroacyl-[acyl-carrier protein] + NADH + H+ (R01403, EC 1.3.1.9). Catalysed by enoyl-[acyl-carrier protein] reductase / trans-2-enoyl-CoA reductase (NAD+): NNL38_05460, NNL38_19710.
* Hexadecanoyl-[acp] + Malonyl-[acyl-carrier protein] => 3-Oxostearoyl-[acp]. Hexadecanoyl-[acp] + Malonyl-[acyl-carrier protein] <=> 3-Oxostearoyl-[acp] + Acyl-carrier protein + CO2 (R07762, EC 2.3.1.179, 2.3.1.41). Catalysed by 3-oxoacyl-[acyl-carrier-protein] synthase I: fabB, NNL38_17675; 3-oxoacyl-[acyl-carrier-protein] synthase II: fabF.
* 3-Oxostearoyl-[acp] <=> (3R)-3-Hydroxyoctadecanoyl-[acyl-carrier protein]. 3-Oxostearoyl-[acp] + NADPH + H+ <=> (3R)-3-Hydroxyoctadecanoyl-[acyl-carrier protein] + NADP+ (R07763, EC 1.1.1.100). Catalysed by 3-oxoacyl-[acyl-carrier protein] reductase: fabG, NNL38_16100, NNL38_17665.
* (3R)-3-Hydroxyoctadecanoyl-[acyl-carrier protein] <=> (2E)-Octadecenoyl-[acp]. (3R)-3-Hydroxyoctadecanoyl-[acyl-carrier protein] <=> (2E)-Octadecenoyl-[acp] + H2O (R07764, EC 2.3.1.-, 4.2.1.-). Catalysed by 3-hydroxyacyl-[acyl-carrier-protein] dehydratase: fabZ.
* trans-Dec-2-enoyl-[acp] <=> cis-Dec-3-enoyl-[acp] (R07639, EC 5.3.3.14). Catalysed by 3-hydroxyacyl-[acyl-carrier protein] dehydratase / trans-2-decenoyl-[acyl-carrier protein] isomerase: fabA.
* Long-chain fatty acid => Long-chain acyl-CoA. ATP + Long-chain fatty acid + CoA <=> AMP + Diphosphate + Long-chain acyl-CoA (R00390, EC 6.2.1.3). Catalysed by long-chain-fatty-acid---CoA ligase: fadD, NNL38_14040, NNL38_17420, NNL38_18925.

Modules complete in this genome:
* beta-Oxidation, acyl-CoA synthesis (M00086)
* Fatty acid biosynthesis, initiation (M00082)
* Fatty acid biosynthesis, elongation (M00083)
